# Pentose phosphate pathway - Monopterus albus (swamp eel)
KEGG pathway malb00030
Organism: Monopterus albus (swamp eel) (Eukaryotes > Animals > Fishes > other Teleostei)
The steps and any description are KEGG's general ones. This genome's genes are matched to them by orthology.
Class: Metabolism > Carbohydrate metabolism

The pentose phosphate pathway is a process of glucose turnover that produces NADPH as reducing equivalents and pentoses as essential parts of nucleotides. There are two different phases in the pathway. One is irreversible oxidative phase in which glucose-6P is converted to ribulose-5P by oxidative decarboxylation, and NADPH is generated. The other is reversible non-oxidative phase in which phosphorylated sugars are interconverted to generate xylulose-5P, ribulose-5P, and ribose-5P. Phosphoribosyl pyrophosphate (PRPP) formed from ribose-5P is an activated compound used in the biosynthesis of histidine and purine/pyrimidine nucleotides. This pathway map also shows the Entner-Doudoroff pathway where 6-P-gluconate is dehydrated and then cleaved into pyruvate and glyceraldehyde-3P.

## Pentose phosphate pathway (Pentose phosphate cycle) (module M00004, complete in this genome)
1) beta-D-Glucose 6-phosphate => D-Glucono-1,5-lactone 6-phosphate. beta-D-Glucose 6-phosphate + NADP+ <=> D-Glucono-1,5-lactone 6-phosphate + NADPH + H+ (R02736, EC 1.1.1.363, 1.1.1.49). Catalysed by glucose-6-phosphate 1-dehydrogenase: g6pd (109966044), 109970048; hexose-6-phosphate dehydrogenase: h6pd (109959016). Alternatively: beta-D-Glucose 6-phosphate + NAD+ <=> D-Glucono-1,5-lactone 6-phosphate + NADH + H+ (R10907, EC 1.1.1.363). Catalysed by glucose-6-phosphate 1-dehydrogenase: g6pd, 109970048.
2) D-Glucono-1,5-lactone 6-phosphate => 6-Phospho-D-gluconate. D-Glucono-1,5-lactone 6-phosphate + H2O <=> 6-Phospho-D-gluconate (R02035, EC 3.1.1.31). Catalysed by 6-phosphogluconolactonase: pgls (109965906); hexose-6-phosphate dehydrogenase: h6pd.
3) 6-Phospho-D-gluconate => D-Ribulose 5-phosphate. 6-Phospho-D-gluconate + NADP+ <=> D-Ribulose 5-phosphate + CO2 + NADPH + H+ (R01528, EC 1.1.1.44). Catalysed by 6-phosphogluconate dehydrogenase: pgd (109970334). Alternatively: 6-Phospho-D-gluconate + NAD+ <=> D-Ribulose 5-phosphate + CO2 + NADH + H+ (R10221, EC 1.1.1.343). Catalysed by 6-phosphogluconate dehydrogenase: pgd.
4) D-Ribulose 5-phosphate <=> D-Xylulose 5-phosphate (R01529, EC 5.1.3.1). Catalysed by ribulose-phosphate 3-epimerase: rpe (109951363).
5) From the product of step 3: D-Ribulose 5-phosphate <=> D-Ribose 5-phosphate. D-Ribose 5-phosphate <=> D-Ribulose 5-phosphate (R01056, EC 5.3.1.6). Catalysed by ribose 5-phosphate isomerase A: rpia (109962474).
6) D-Ribose 5-phosphate + D-Xylulose 5-phosphate <=> Sedoheptulose 7-phosphate + D-Glyceraldehyde 3-phosphate. Sedoheptulose 7-phosphate + D-Glyceraldehyde 3-phosphate <=> D-Ribose 5-phosphate + D-Xylulose 5-phosphate (R01641, EC 2.2.1.1). Catalysed by transketolase: tktb (109969472), tkta (109971149).
7) Sedoheptulose 7-phosphate + D-Glyceraldehyde 3-phosphate <=> D-Erythrose 4-phosphate + D-Fructose 6-phosphate (R08575, EC 2.2.1.2). Catalysed by transaldolase: taldo1 (109965067).
8) D-Erythrose 4-phosphate + D-Xylulose 5-phosphate <=> D-Fructose 6-phosphate + D-Glyceraldehyde 3-phosphate. D-Fructose 6-phosphate + D-Glyceraldehyde 3-phosphate <=> D-Erythrose 4-phosphate + D-Xylulose 5-phosphate (R01067, EC 2.2.1.1). Catalysed by transketolase: tktb, tkta.
9) D-Fructose 6-phosphate <=> alpha-D-Glucose 6-phosphate. alpha-D-Glucose 6-phosphate <=> D-Fructose 6-phosphate (R13199, EC 5.3.1.9). Catalysed by glucose-6-phosphate isomerase: gpib (109955825), gpia (109969149).
10) alpha-D-Glucose 6-phosphate <=> beta-D-Glucose 6-phosphate (R02739, EC 5.3.1.9). Catalysed by glucose-6-phosphate isomerase: gpib, gpia.

## Further reactions
D-Fructose 6-phosphate => D-Fructose 1,6-bisphosphate. ATP + D-Fructose 6-phosphate <=> ADP + D-Fructose 1,6-bisphosphate (R00756, EC 2.7.1.11). Catalysed by 6-phosphofructokinase 1: pfkmb (109956115), pfkla (109957147), pfkpa (109965124), pfkpb (109967100), 109971225.
D-Fructose 1,6-bisphosphate <=> D-Glyceraldehyde 3-phosphate. D-Fructose 1,6-bisphosphate <=> Glycerone phosphate + D-Glyceraldehyde 3-phosphate (R01068, EC 4.1.2.13). Catalysed by fructose-bisphosphate aldolase, class I: 109953455, aldocb (109959229), aldoca (109972102), 109974303.
D-Ribose 5-phosphate <=> 5-Phospho-alpha-D-ribose 1-diphosphate. ATP + D-Ribose 5-phosphate <=> AMP + 5-Phospho-alpha-D-ribose 1-diphosphate (R01049, EC 2.7.6.1). Catalysed by ribose-phosphate pyrophosphokinase: prps2 (109960553), prps1b (109968405).
D-Fructose 1,6-bisphosphate => D-Fructose 6-phosphate. D-Fructose 1,6-bisphosphate + H2O <=> D-Fructose 6-phosphate + Orthophosphate (R00762, EC 3.1.3.11). Catalysed by fructose-1,6-bisphosphatase I: 109951415, fbp2 (109951422), 109969768.
alpha-D-Glucose 6-phosphate <=> beta-D-Fructose 6-phosphate (R02740, EC 5.3.1.9). Catalysed by glucose-6-phosphate isomerase: gpib, gpia.
D-Gluconic acid => 6-Phospho-D-gluconate. ATP + D-Gluconic acid <=> ADP + 6-Phospho-D-gluconate (R01737, EC 2.7.1.12). Catalysed by gluconokinase: idnk (109961543).
D-Glycerate => 2-Phospho-D-glycerate. D-Glycerate + ATP <=> 2-Phospho-D-glycerate + ADP (R08572, EC 2.7.1.165). Catalysed by glycerate 2-kinase: glyctk (109959054).
D-Glucono-1,5-lactone => D-Gluconic acid. D-Glucono-1,5-lactone + H2O <=> D-Gluconic acid (R01519, EC 3.1.1.17). Catalysed by gluconolactonase: rgn (109971094).
D-Ribose <=> D-Ribose 5-phosphate. ATP + D-Ribose <=> ADP + D-Ribose 5-phosphate (R01051, EC 2.7.1.15). Catalysed by ribokinase: rbks (109968336).
alpha-D-Ribose 1-phosphate <=> D-Ribose 5-phosphate (R01057, EC 5.4.2.2, 5.4.2.7). Catalysed by phosphoglucomutase: pgm1 (109961742), 109970620; phosphoglucomutase / phosphopentomutase: pgm2 (109974151).
Sedoheptulose => Sedoheptulose 7-phosphate. ATP + Sedoheptulose <=> ADP + Sedoheptulose 7-phosphate (R01844, EC 2.7.1.14). Catalysed by sedoheptulokinase: shpk (109960456).
2-Deoxy-D-ribose 1-phosphate <=> 2-Deoxy-D-ribose 5-phosphate (R02749, EC 5.4.2.7). Catalysed by phosphoglucomutase / phosphopentomutase: pgm2.
2-Deoxy-D-ribose 5-phosphate <=> D-Glyceraldehyde 3-phosphate. 2-Deoxy-D-ribose 5-phosphate <=> D-Glyceraldehyde 3-phosphate + Acetaldehyde (R01066, EC 4.1.2.4). Catalysed by deoxyribose-phosphate aldolase: dera (109973972).
Deoxyribose <=> 2-Deoxy-D-ribose 5-phosphate. 2-Deoxy-D-ribose 5-phosphate + ADP <=> Deoxyribose + ATP (R02750, EC 2.7.1.15). Catalysed by ribokinase: rbks.

## Modules complete in this genome
Pentose phosphate pathway (Pentose phosphate cycle) (M00004)
PRPP biosynthesis, ribose-5P => PRPP (M00005)
Pentose phosphate pathway, oxidative phase, glucose-6P => ribulose-5P (M00006)
Pentose phosphate pathway, non-oxidative phase, fructose-6P => ribose-5P (M00007)
